MapMan bin: Phytohormone action > brassinosteroid > perception and signal transduction > receptor complex > receptor kinase inhibitor (BKI)
Species: Cucumis sativus L.
Database: MapMan bin assignment (PLAZA 5.0)
Identifier: 11.3.2.1.3
Parent bin: Phytohormone action > brassinosteroid > perception and signal transduction > receptor complex

Genes assigned to this bin (2):
- CsaV3_2G027990
- CsaV3_4G034230
